Reactions with no subsystem in unclassified Alistipes (metagenomic species pangenome msp_0417) (part 1 of 3)
Subsystem of Gut microbiome atlas model msp_0417, a genome-scale metabolic model of unclassified Alistipes (metagenomic species pangenome msp_0417). It holds 447 reactions.

reaction | equation | compartment | EC | gene rule | PMID
rxn00106: Triphosphate phosphohydrolase | Phosphate + PPi => H2O + Triphosphate | cytosol | 3.6.1.25, 3.6.1.1 | - | -
rxn10052: adenylate kinase (Inorganic triphosphate) | AMP + H+ + Triphosphate <=> ADP + PPi | cytosol | 2.7.4.3 | - | -
rxn00137: Adenosine 3',5'-bisphosphate 3'(2')-phosphohydrolase | H2O + Adenosine 3-5-bisphosphate => Phosphate + AMP + H+ | cytosol | 3.1.3.7 | - | -
rxn00142: S-Adenosyl-L-homocysteine aminohydrolase | NH3 + S-Inosyl-L-homocysteine => H2O + S-Adenosyl-homocysteine + H+ | cytosol | 3.5.4.28 | - | -
rxn09557: uroporphyrinogen methyltransferase | 2 S-Adenosyl-L-methionine + UroporphyrinogenIII <=> 2 S-Adenosyl-homocysteine + 4 H+ + Sirohydrochlorin | cytosol | 2.1.1.107 | - | -
rxn12221: sirohydrochlorin ferrochelatase | Fe2+ + Sirohydrochlorin <=> 2 H+ + Siroheme | cytosol | - | - | -
Biomass_Bacteria | 54.613 H2O + 59.98 ATP + 0.001787 NAD + 4.5e-05 NADH + 0.000335 NADPH + 0.000112 NADP + 0.000168 CoA + 0.01128 NH3 + 0.000223 FAD + 0.000223 Pyridoxal phosphate + 0.000223 S-Adenosyl-L-methionine + 0.000279 Acetyl-CoA + 0.2557 L-Glutamate + 0.000223 Heme + 0.003008 Mn2+ + 0.5953 Glycine + 0.003008 Zn2+ + 0.4991 L-Alanine + 0.2091 GTP + 0.3334 L-Lysine + 0.2342 L-Aspartate + 0.000223 GSH + 0.00376 Sulfate + 0.2874 L-Arginine + 0.1298 CTP + 0.2557 L-Glutamine + 0.2097 L-Serine + 0.000223 TPP + 0.003008 Cu2+ + 0.1493 L-Methionine + 0.1401 UTP + 0.004512 Ca2+ + 0.05523 L-Tryptophan + 0.18 L-Phenylalanine + 0.134 L-Tyrosine + 3.1e-05 Malonyl-CoA + 9.8e-05 Succinyl-CoA + 0.08899 L-Cysteine + 0.000223 Tetrahydrofolate + 0.004512 Cl- + 0.4378 L-Leucine + 0.02481 dATP + 0.03327 Putrescine + 0.0921 L-Histidine + 0.000223 5-10-Methylenetetrahydrofolate + 0.2148 L-Proline + 0.2342 L-Asparagine + 0.003008 Co2+ + 0.4119 L-Valine + 0.2465 L-Threonine + 0.000223 10-Formyltetrahydrofolate + 0.000223 Chorismate + 0.000223 Riboflavin + 0.02561 dGTP + 0.007519 Mg + 0.006744 Spermidine + 0.2823 L-Isoleucine + 0.000223 5-Methyltetrahydrofolate + 0.02561 dCTP + 0.02481 TTP + 0.000223 Siroheme + 5.5e-05 Bactoprenyl diphosphate + 0.006767 Fe2+ + 0.006767 fe3 + 0.001345 two linked disacharide tripeptide murein units (uncrosslinked, middle of chain) + 0.000605 two disacharide linked murein units, tripeptide crosslinked tetrapeptide (A2pm->D-ala) (middle of chain) + 0.005381 two linked disacharide tetrapeptide murein units (uncrosslinked, middle of chain) + 0.005448 two disacharide linked murein units, tetrapeptide corsslinked tetrapeptide (A2pm->D-ala) (middle of chain) + 0.000673 three disacharide linked murein units (tetrapeptide crosslinked tetrapeptide (A2pm->D-ala) & tetrapeptide corsslinked tetrapeptide (A2pm->D-ala)) (middle of chain) => 59.81 ADP + 58.8062 Phosphate + 0.7498 PPi + 59.81 H+ + Biomass | cytosol | - | - | -
rxn00231: Acetamide amidohydrolase | H2O + Acetamide => NH3 + Acetate | cytosol | 3.5.1.4 | - | -
rxn00273: Acetyl-CoA:glycine C-acetyltransferase | CoA + 2-Amino-acetoacetate => Acetyl-CoA + Glycine | cytosol | 2.3.1.29 | - | -
rxn01133: Acetyl-CoA:maltose O-acetyltransferase | Acetyl-CoA + Maltose => CoA + Acetyl-maltose | cytosol | 2.3.1.79 | - | -
rxn01379: Acetyl-CoA:kanamycin-B N6'-acetyltransferase | Acetyl-CoA + Bekanamycin => CoA + H+ + N6'-Acetylkanamycin-B | cytosol | 2.3.1.82 | - | -
rxn01998: dTDP-4-acetamido-4,6-dideoxy-D-glucose:2-oxoglutarate | CoA + 2-Oxoglutarate + H+ + dTDP-4-acetamido-4,6-dideoxy-D-glucose <=> Acetyl-CoA + L-Glutamate + dTDP-4-oxo-6-deoxy-D-glucose | cytosol | 2.6.1.33 | - | -
rxn02199: Acetyl-CoA:chloramphenicol O3-acetyltransferase | Acetyl-CoA + Chloramphenicol => CoA + Chloramphenicol 3-acetate | cytosol | 2.3.1.28 | - | -
rxn02825: Acetyl-CoA:N-hydroxyarylamine O-acetyltransferase | Acetyl-CoA + N-Hydroxyarylamine => CoA + N-Acetoxyarylamine | cytosol | 2.3.1.118 | - | -
rxn06190: Acyl-CoA:beta-D-galactoside 6-acetyltransferase | Acetyl-CoA + beta-D-Galactoside => CoA + 6-Acetyl-beta-D-galactoside | cytosol | 2.3.1.18 | - | -
rxn08034: acetyl-CoA:anthranilate acetyltransferase | Acetyl-CoA + Anthranilate => CoA + N-Acetylanthranilate | cytosol | 2.3.1.118 | - | -
rxn08607: D-glucose O-acetyltransferase | Acetyl-CoA + D-Glucose => CoA + 6-Acetyl-D-glucose | cytosol | 2.3.1.79 | - | -
rxn09265: Spermidine acetyltransferase (N8) | Acetyl-CoA + Spermidine => CoA + H+ + N8-Acetylspermidine | cytosol | 2.3.1.57 | - | -
rxn09949: Spermidine acetyltransferase (spermine) | 2 Acetyl-CoA + Spermine => 2 CoA + 2 H+ + N1,N12-Diacetylspermine | cytosol | 2.3.1.57 | - | -
rxn11588: Acetyl-CoA:N-hydroxyarylamine O-acetyltransferase | Acetyl-CoA + N-Hydroxyarylamine => CoA + N-(Acetyloxy)benzenamine | cytosol | 2.3.1.118 | - | -
rxn01210: 10-Formyltetrahydrofolate:L-glutamate ligase (ADP-forming) | ATP + L-Glutamate + 10-Formyltetrahydrofolate => ADP + Phosphate + H+ + 10-Formyl-THF-L-glutamate | cytosol | 6.3.2.12, 6.3.2.17 | - | -
rxn06882: 10-Formyltetrahydrofolyl L-glutamate:L-glutamate gamma-ligase | ATP + L-Glutamate + 10-Formyl-THF-L-glutamate => ADP + Phosphate + H+ + 10-Formyl-THF-polyglutamate | cytosol | 6.3.2.17 | - | -
rxn02339: 4-Hydroxy-L-glutamate:2-oxoglutarate aminotransferase | 2-Oxoglutarate + 4-Hydroxy-L-glutamate <=> L-Glutamate + 4-Hydroxy-2-oxoglutarate | cytosol | 2.6.1.23, 2.6.1.1 | - | -
rxn03094: Glycodeoxycholate amidohydrolase | H2O + Glycodeoxycholate <=> Glycine + Deoxycholate | cytosol | 3.5.1.24 | - | -
rxn09499: glycine-cleavage complex (lipoamide), mitochondrial | Glycine + H+ + Lipoamide <=> CO2 + S-aminomethyldihydrolipoamide | cytosol | 1.4.4.2 | - | -
rxn09498: glycine-cleavage system (lipoamide) irreversible, mitochondrial | Tetrahydrofolate + S-aminomethyldihydrolipoamide <=> NH3 + 5-10-Methylenetetrahydrofolate + Dihydrolipoamide | cytosol | 2.1.2.10 | - | -
rxn00909: 5-Methyltetrahyfrofolate:(acceptor) oxidoreductase | 5-10-Methylenetetrahydrofolate + FADH2 <=> FAD + 5-Methyltetrahydrofolate | cytosol | 1.5.1.20, 1.7.99.5 | - | -
rxn11007: TMDSf | 5-10-Methylenetetrahydrofolate + dUMP + FMNH2 <=> FMN + Tetrahydrofolate + dTMP | cytosol | 2.1.1.45 | - | -
rxn10951: PDH2 | CoA + Pyruvate + FMN + H+ => CO2 + Acetyl-CoA + FMNH2 | cytosol | 1.2.7.1 | - | -
rxn00685: 5,6,7,8-Tetrahydrofolate:NAD+ oxidoreductase | NAD + Tetrahydrofolate => NADH + 3 H+ + Folate | cytosol | 1.5.1.3 | - | -
rxn00687: 5,6,7,8-Tetrahydrofolate:NADP+ oxidoreductase | NADP + Tetrahydrofolate => NADPH + 3 H+ + Folate | cytosol | 1.5.1.3 | - | -
rxn01241: Dihydrolipoamide:NAD+ oxidoreductase | NAD + Dihydrolipoamide <=> NADH + H+ + Lipoamide | cytosol | 1.8.1.4 | - | -
rxn09631: thiazole phosphate synthesis (xylulose 5-phosphate), yeast-specific | Glycine + H+ + L-Cysteine + D-Xylulose5-phosphate + O-Acetyl-L-homoserine => 3 H2O + CO2 + NH3 + Pyruvate + Acetate + GABA + 4-Methyl-5--2-phosphoethyl-thiazole | cytosol | - | - | -
rxn00950: Cystathionine L-homocysteine-lyase (deaminating) | H2O + Cystathionine <=> NH3 + Pyruvate + Homocysteine | cytosol | 4.4.1.8 | - | -
rxn01645: L-2,4-Diaminobutanoate:pyruvate aminotransferase | Pyruvate + L-2,4-Diaminobutyrate <=> L-Alanine + L-Aspartate4-semialdehyde | cytosol | 2.6.1.46 | - | -
rxn02875: N-Acetylmuramoyl-Ala amidohydrolase | H2O + N-Acetylmuramoyl-Ala <=> L-Alanine + N-Acetyl-D-muramoate | cytosol | 3.5.1.28 | - | -
rxn14346: N-Acetylmuramoyl-Ala amidohydrolase | H2O + N-Acetylmuramoyl-Ala <=> L-Alanine + N-Acetylmuramate | cytosol | 3.5.1.28 | - | -
rxn02185: 2-Acetolactate pyruvate-lyase (carboxylating) | TPP + ALCTT <=> Pyruvate + 2-Hydroxyethyl-ThPP | cytosol | 2.2.1.6 | - | -
rxn05938 | CoA + Pyruvate + Oxidizedferredoxin => CO2 + Acetyl-CoA + H+ + Reducedferredoxin | cytosol | 1.2.7.1 | - | -
rxn05937: Ferredoxin:NADP+ oxidoreductase | NADP + H+ + Reducedferredoxin <=> NADPH + Oxidizedferredoxin | cytosol | 1.18.1.2 | - | -
rxn05759: Reduced ferredoxin:H+ oxidoreductase | 2 Oxidizedferredoxin + H2 => 2 H+ + 2 Reducedferredoxin | cytosol | 1.12.7.2 | - | -
rxn05939: 2-oxoglutarate synthase (rev) | CO2 + H+ + Succinyl-CoA + Reducedferredoxin <=> CoA + 2-Oxoglutarate + Oxidizedferredoxin | cytosol | 1.2.7.3 | - | -
rxn11732 | NADH + 2-Oxoglutarate + H+ => NAD + 2-Hydroxyglutarate | cytosol | 1.1.1.95 | - | -
rxn05940: 2-oxobutanoate:ferredoxin 2-oxidoreductase (CoA-propionylating) | CoA + 2-Oxobutyrate + Oxidizedferredoxin <=> CO2 + H+ + Propionyl-CoA + Reducedferredoxin | cytosol | 1.2.7.1, 1.2.7.2 | - | -
rxn07193: 3-(indol-3-yl)pyruvate:ferredoxin oxidoreductase | CO2 + H+ + S-2-(Indol-3-yl)acetyl-CoA + Reducedferredoxin => CoA + Indolepyruvate + Oxidizedferredoxin | cytosol | 1.2.7.8 | - | -
rxn90004 | Pyruvate + dCTP <=> Phosphoenolpyruvate + dCDP | cytosol | 2.7.1.40 | - | -
rxn00411: CTP:pyruvate O2-phosphotransferase | Phosphoenolpyruvate + CDP => Pyruvate + CTP | cytosol | 2.7.1.40 | - | -
rxn90005 | Pyruvate + TTP <=> Phosphoenolpyruvate + dTDP | cytosol | 2.7.1.40 | - | -
rxn00460: UTP:pyruvate O2-phosphotransferase | UDP + Phosphoenolpyruvate => Pyruvate + UTP | cytosol | 2.7.1.40 | - | -
rxn00556: UTP:D-fructose-6-phosphate 1-phosphotransferase | UTP + D-fructose-6-phosphate => UDP + D-fructose-1,6-bisphosphate | cytosol | 2.7.1.11 | - | -
rxn01347: UTP:Sedoheptulose 7-phosphate 1-phosphotransferase | UTP + Sedoheptulose7-phosphate => UDP + Sedoheptulose 1,7-bisphosphate | cytosol | 2.7.1.11 | - | -
rxn00517: ITP:pyruvate O2-phosphotransferase | Phosphoenolpyruvate + IDP => Pyruvate + ITP | cytosol | 2.7.1.40 | - | -
rxn00557: ITP:D-fructose-6-phosphate 1-phosphotransferase | ITP + D-fructose-6-phosphate => IDP + D-fructose-1,6-bisphosphate | cytosol | 2.7.1.11 | - | -
rxn08067: adentylate kinase (ITP) | AMP + ITP <=> ADP + IDP | cytosol | 2.7.4.3 | - | -
rxn01348: ITP:Sedoheptulose 7-phosphate 1-phosphotransferase | ITP + Sedoheptulose7-phosphate => IDP + Sedoheptulose 1,7-bisphosphate | cytosol | 2.7.1.11 | - | -
rxn00554: CTP:D-fructose-6-phosphate 1-phosphotransferase | CTP + D-fructose-6-phosphate => CDP + D-fructose-1,6-bisphosphate | cytosol | 2.7.1.11 | - | -
rxn01346: CTP:Sedoheptulose 7-phosphate 1-phosphotransferase | CTP + Sedoheptulose7-phosphate => CDP + Sedoheptulose 1,7-bisphosphate | cytosol | 2.7.1.11 | - | -
rxn01892: CTP:N-acylneuraminate cytidylyltransferase | CTP + N-Acylneuraminate => PPi + CMP-N-acylneuraminate | cytosol | 2.7.7.43 | - | -
rxn08306: CDP-diacylglycerol synthetase (n-C12:0) | CTP + 1,2-didodecanoyl-sn-glycerol 3-phosphate <=> PPi + CDP-1,2-didodecanoylglycerol | cytosol | 2.7.7.41 | - | -
rxn09205: Phosphatidylserine syntase (n-C12:0) | L-Serine + CDP-1,2-didodecanoylglycerol => CMP + H+ + phosphatidylserine didodecanoyl | cytosol | 2.7.8.8 | - | -
rxn09197: Phosphatidylserine decarboxylase (n-C12:0) | 2 H+ + phosphatidylserine didodecanoyl <=> CO2 + phosphatidylethanolamine didodecanoyl | cytosol | 4.1.1.65 | - | -
rxn08307: CDP-diacylglycerol synthetase (n-C14:0) | CTP + 1,2-ditetradecanoyl-sn-glycerol 3-phosphate <=> PPi + CDP-1,2-ditetradecanoylglycerol | cytosol | 2.7.7.41 | - | -
rxn09206: Phosphatidylserine syntase (n-C14:0) | L-Serine + CDP-1,2-ditetradecanoylglycerol => CMP + H+ + phosphatidylserine ditetradecanoyl | cytosol | 2.7.8.8 | - | -
rxn09198: Phosphatidylserine decarboxylase (n-C14:0) | 2 H+ + phosphatidylserine ditetradecanoyl <=> CO2 + phosphatidylethanolamine ditetradecanoyl | cytosol | 4.1.1.65 | - | -
rxn08308: CDP-diacylglycerol synthetase (n-C14:1) | CTP + 1,2-ditetradec-7-enoyl-sn-glycerol 3-phosphate <=> PPi + CDP-1,2-ditetradec-7-enoylglycerol | cytosol | 2.7.7.41 | - | -
rxn09207: Phosphatidylserine syntase (n-C14:1) | L-Serine + CDP-1,2-ditetradec-7-enoylglycerol => CMP + H+ + phosphatidylserine ditetradec-7-enoyl | cytosol | 2.7.8.8 | - | -
rxn09199: Phosphatidylserine decarboxylase (n-C14:1) | 2 H+ + phosphatidylserine ditetradec-7-enoyl <=> CO2 + phosphatidylethanolamine ditetradec-7-enoyl | cytosol | 4.1.1.65 | - | -
rxn08309: CDP-diacylglycerol synthetase (n-C16:0) | CTP + 1,2-dihexadecanoyl-sn-glycerol 3-phosphate <=> PPi + CDP-1,2-dihexadecanoylglycerol | cytosol | 2.7.7.41 | - | -
rxn09208: Phosphatidylserine syntase (n-C16:0) | L-Serine + CDP-1,2-dihexadecanoylglycerol => CMP + H+ + phosphatidylserine dihexadecanoyl | cytosol | 2.7.8.8 | - | -
rxn09200: Phosphatidylserine decarboxylase (n-C16:0) | 2 H+ + phosphatidylserine dihexadecanoyl <=> CO2 + phosphatidylethanolamine dihexadecanoyl | cytosol | 4.1.1.65 | - | -
rxn08310: CDP-diacylglycerol synthetase (n-C16:1) | CTP + 1,2-dihexadec-9-enoyl-sn-glycerol 3-phosphate <=> PPi + CDP-1,2-dihexadec-9-enoylglycerol | cytosol | 2.7.7.41 | - | -
rxn09209: Phosphatidylserine syntase (n-C16:1) | L-Serine + CDP-1,2-dihexadec-9-enoylglycerol => CMP + H+ + phosphatidylserine dihexadec-9-enoyl | cytosol | 2.7.8.8 | - | -
rxn09201: Phosphatidylserine decarboxylase (n-C16:1) | 2 H+ + phosphatidylserine dihexadec-9-enoyl <=> CO2 + phosphatidylethanolamine dihexadec-9enoyl | cytosol | 4.1.1.65 | - | -
rxn08311: CDP-diacylglycerol synthetase (n-C18:0) | CTP + 1,2-dioctadecanoyl-sn-glycerol 3-phosphate <=> PPi + CDP-1,2-dioctadecanoylglycerol | cytosol | 2.7.7.41 | - | -
rxn09210: Phosphatidylserine syntase (n-C18:0) | L-Serine + CDP-1,2-dioctadecanoylglycerol => CMP + H+ + phosphatidylserine dioctadecanoyl | cytosol | 2.7.8.8 | - | -
rxn09202: Phosphatidylserine decarboxylase (n-C18:0) | 2 H+ + phosphatidylserine dioctadecanoyl <=> CO2 + phosphatidylethanolamine dioctadecanoyl | cytosol | 4.1.1.65 | - | -
rxn08312: CDP-diacylglycerol synthetase (n-C18:1) | CTP + 1,2-dioctadec-11-enoyl-sn-glycerol 3-phosphate <=> PPi + CDP-1,2-dioctadec-11-enoylglycerol | cytosol | 2.7.7.41 | - | -
rxn09211: Phosphatidylserine syntase (n-C18:1) | L-Serine + CDP-1,2-dioctadec-11-enoylglycerol => CMP + H+ + phosphatidylserine dioctadec-11-enoyl | cytosol | 2.7.8.8 | - | -
rxn09203: Phosphatidylserine decarboxylase (n-C18:1) | 2 H+ + phosphatidylserine dioctadec-11-enoyl <=> CO2 + phosphatidylethanolamine dioctadec-11-enoyl | cytosol | 4.1.1.65 | - | -
rxn09237: ribonucleoside-triphosphate reductase (CTP) (flavodoxin) | CTP + flavodoxin (reduced) <=> H2O + dCTP + flavodoxin (oxidized) | cytosol | - | - | -
rxn08519: flavodoxin reductase (NADPH) | NADPH + H+ + flavodoxin (oxidized) <=> NADP + flavodoxin (reduced) | cytosol | 1.18.1.2 | - | -
rxn09235: ribonucleoside-triphosphate reductase (ATP) (flavodoxin) | ATP + flavodoxin (reduced) <=> H2O + dATP + flavodoxin (oxidized) | cytosol | - | - | -
rxn90003 | H+ + dATP + 3-Phosphoglycerate <=> dADP + 1,3-Bisphospho-D-glycerate | cytosol | 2.7.2.3 | - | -
rxn01103: 3-Phospho-D-glyceroyl phosphate phosphohydrolase | H2O + 1,3-Bisphospho-D-glycerate => Phosphate + 2 H+ + 3-Phosphoglycerate | cytosol | 3.6.1.7 | - | -
rxn90002 | H+ + 3-Phosphoglycerate + dGTP <=> 1,3-Bisphospho-D-glycerate + dGDP | cytosol | 2.7.2.3 | - | -
rxn09616: mevalonate kinase (ctp) | CTP + Mevalonic acid => CDP + 5-phosphomevalonate | cytosol | 2.7.1.36 | - | -
rxn10003: phosphopantothenate-cysteine ligase | CTP + L-Cysteine + 4-phosphopantothenate => Phosphate + H+ + CDP + (R)-4'-Phosphopantothenoyl-L-cysteine | cytosol | 6.3.2.5 | - | -
rxn10220: isoheptadecanoyl-phosphatidate cytidylyltransferase | CTP + 1,2-diisoheptadecanoyl-sn-glycerol 3-phosphate <=> PPi + CDP-1,2-diisoheptadecanoylglycerol | cytosol | 2.7.7.41 | - | -
rxn10226: isoheptadecanoyl-CDPdiacylglycerol-serine O-phosphatidyltransferase | L-Serine + CDP-1,2-diisoheptadecanoylglycerol => CMP + H+ + Diisoheptadecanoylphosphatidylserine | cytosol | 2.7.8.8 | - | -
rxn10221: anteisoheptadecanoyl-phosphatidate cytidylyltransferase | CTP + 1,2-dianteisoheptadecanoyl-sn-glycerol 3-phosphate <=> PPi + CDP-1,2-dianteisoheptadecanoylglycerol | cytosol | 2.7.7.41 | - | -
rxn10227: anteisoheptadecanoyl-CDPdiacylglycerol-serine O-phosphatidyltransferase | L-Serine + CDP-1,2-dianteisoheptadecanoylglycerol => CMP + H+ + Dianteisoheptadecanoylphosphatidylserine | cytosol | 2.7.8.8 | - | -
rxn10222: isotetradecanoyl-phosphatidate cytidylyltransferase | CTP + 1,2-diisotetradecanoyl-sn-glycerol 3-phosphate <=> PPi + CDP-1,2-diisotetradecanoylglycerol | cytosol | 2.7.7.41 | - | -
rxn10228: isotetradecanoyl-CDPdiacylglycerol-serine O-phosphatidyltransferase | L-Serine + CDP-1,2-diisotetradecanoylglycerol => CMP + H+ + Diisotetradecanoylphosphatidylserine | cytosol | 2.7.8.8 | - | -
rxn10223: isopentadecanoyl-phosphatidate cytidylyltransferase | CTP + 1,2-diisopentadecanoyl-sn-glycerol 3-phosphate <=> PPi + CDP-1,2-diisopentadecanoylglycerol | cytosol | 2.7.7.41 | - | -
rxn10229: isopentadecanoyl-CDPdiacylglycerol-serine O-phosphatidyltransferase | L-Serine + CDP-1,2-diisopentadecanoylglycerol => CMP + H+ + Diisopentadecanoylphosphatidylserine | cytosol | 2.7.8.8 | - | -
rxn10224: anteisopentadecanoyl-phosphatidate cytidylyltransferase | CTP + 1,2-dianteisopentadecanoyl-sn-glycerol 3-phosphate <=> PPi + CDP-1,2-dianteisopentadecanoylglycerol | cytosol | 2.7.7.41 | - | -
rxn10230: anteisopentadecanoyl-CDPdiacylglycerol-serine O-phosphatidyltransferase | L-Serine + CDP-1,2-dianteisopentadecanoylglycerol => CMP + H+ + Dianteisopentadecanoylphosphatidylserine | cytosol | 2.7.8.8 | - | -
rxn10225: isohexadecanoyl-phosphatidate cytidylyltransferase | CTP + 1,2-diisohexadecanoyl-sn-glycerol 3-phosphate <=> PPi + CDP-1,2-diisohexadecanoylglycerol | cytosol | 2.7.7.41 | - | -
rxn10231: isohexadecanoyl-CDPdiacylglycerol-serine O-phosphatidyltransferase | L-Serine + CDP-1,2-diisohexadecanoylglycerol => CMP + H+ + Diisohexadecanoylphosphatidylserine | cytosol | 2.7.8.8 | - | -
rxn03194: (S)-2-Aceto-2-hydroxybutanoate pyruvate-lyase (carboxylating) | 2-Oxobutyrate + 2-Hydroxyethyl-ThPP => TPP + 2-Aceto-2-hydroxybutanoate | cytosol | 2.2.1.6 | - | -
rxn04676: D-xylulose-5-phosphate:thiamin diphosphate | TPP + D-Xylulose5-phosphate <=> Glyceraldehyde3-phosphate + 2-(1,2-Dihydroxyethyl)-TPP | cytosol | 2.2.1.1, 2.2.1.3 | - | -
rxn04678: D-Sedoheptulose-7-phosphate:thiamin diphosphate | TPP + Sedoheptulose7-phosphate <=> ribose-5-phosphate + 2-(1,2-Dihydroxyethyl)-TPP | cytosol | 2.2.1.1 | - | -
rxn09632: thiamin diphosphatase, extracellular | 2 H2O + TPP => 2 Phosphate + 2 H+ + Thiamin | cytosol | 3.1.3.2 | - | -
rxn03095: Taurodeoxycholate amidohydrolase | H2O + Taurodeoxycholate <=> Taurine + Deoxycholate | cytosol | 3.5.1.24 | - | -
rxn00558: D-Glucose-6-phosphate ketol-isomerase | D-glucose-6-phosphate <=> D-fructose-6-phosphate | cytosol | 5.3.1.9 | - | -
rxn00551: Pyrophosphate:D-fructose-6-phosphate 1-phosphotransferase | PPi + D-fructose-6-phosphate => Phosphate + H+ + D-fructose-1,6-bisphosphate | cytosol | 2.7.1.90 | - | -
rxn00559: D-Mannose-6-phosphate ketol-isomerase | D-mannose-6-phosphate <=> D-fructose-6-phosphate | cytosol | 5.3.1.8 | - | -
rxn00585: trans-1,2-dihydrobenzene-1,2-diol:NADP+ oxidoreductase | NADP + trans-1,2-Dihydrobenzene-1,2-diol => NADPH + H+ + Catechol | cytosol | 1.3.1.20 | - | -
rxn00622: Glycerophosphodiester glycerophosphohydrolase | H2O + Glycerophosphodiester => Alcohol + Glycerol-3-phosphate | cytosol | 3.1.4.46 | - | -
rxn12013: thiol-containing-reductant:hydroperoxide oxidoreductase | H2O + Alcohol + R-S-S-R => 2 RSH + ROOH | cytosol | 1.11.1.15 | - | -
rxn07199: thiol-containing-reductant:hydroperoxide oxidoreductase | 2 RSH + ROOH <=> H2O + ROH + R-S-S-R | cytosol | 1.11.1.15 | - | -
rxn05269: G3POA_BS | Glycerol-3-phosphate + 0.1 Palmitoyl-CoA + 0.03 strcoa + 0.03 Myristoyl-CoA + 0.07 fa11coa + 0.17 fa12coa + 0.01 fa1coa + 0.2 fa3coa + 0.34 fa4coa + 0.05 fa6coa <=> CoA + 0.01 1ag3p_BS | cytosol | 2.3.1.15 | - | -
rxn10410: glycerol-3-phosphate O-acyltransferase | Glycerol-3-phosphate + 0.1 Palmitoyl-CoA + 0.03 strcoa + 0.03 Myristoyl-CoA + 0.07 Iso-C17:0 CoA + 0.17 Anteiso-C17:0 CoA + 0.01 Iso-C14:0 CoA + 0.2 Iso-C15:0 CoA + 0.34 Anteiso-C15:0 CoA + 0.05 Iso-C16:0 CoA <=> CoA + 0.01 1ag3p_BS | cytosol | 2.3.1.15 | - | -
rxn08546: glycerol-3-phosphate acyltransferase (C12:0) | Glycerol-3-phosphate + Dodecanoyl-ACP => ACP + 1-dodecanoyl-sn-glycerol 3-phosphate | cytosol | 2.3.1.15 | - | -
rxn08085: 1-tetradec-7-enoyl-sn-glycerol 3-phosphate O-acyltransferase (n-C14:1) | Tetradecenoyl-ACP + 1-tetradec-7-enoyl-sn-glycerol 3-phosphate <=> ACP + 1,2-ditetradec-7-enoyl-sn-glycerol 3-phosphate | cytosol | 2.3.1.51 | - | -
rxn08089: 1-octadec-7-enoyl-sn-glycerol 3-phosphate O-acyltransferase (n-C18:1) | Octadecenoyl-ACP + 1-octadec-11-enoyl-sn-glycerol 3-phosphate <=> ACP + 1,2-dioctadec-11-enoyl-sn-glycerol 3-phosphate | cytosol | 2.3.1.51 | - | -
rxn08548: glycerol-3-phosphate acyltransferase (C14:1) | Glycerol-3-phosphate + Tetradecenoyl-ACP <=> ACP + 1-tetradec-7-enoyl-sn-glycerol 3-phosphate | cytosol | 2.3.1.15 | - | -
rxn08552: glycerol-3-phosphate acyltransferase (C18:1) | Glycerol-3-phosphate + Octadecenoyl-ACP <=> ACP + 1-octadec-11-enoyl-sn-glycerol 3-phosphate | cytosol | 2.3.1.15 | - | -
rxn08802: Lysophospholipase L1 (2-acylglycerophosphotidate, n-C18:1) (periplasm) | H2O + 1-octadec-11-enoyl-sn-glycerol 3-phosphate => H+ + Glycerol-3-phosphate + octadecenoate | cytosol | 3.1.1.5 | - | -
rxn08547: glycerol-3-phosphate acyltransferase (C14:0) | Glycerol-3-phosphate + Myristoyl-ACP => ACP + 1-tetradecanoyl-sn-glycerol 3-phosphate | cytosol | 2.3.1.15 | - | -
rxn08084: 1-tetradecanoyl-sn-glycerol 3-phosphate O-acyltransferase (n-C14:0) | Myristoyl-ACP + 1-tetradecanoyl-sn-glycerol 3-phosphate => ACP + 1,2-ditetradecanoyl-sn-glycerol 3-phosphate | cytosol | 2.3.1.51 | - | -
rxn08797: Lysophospholipase L1 (2-acylglycerophosphotidate, n-C14:0) (periplasm) | H2O + 1-tetradecanoyl-sn-glycerol 3-phosphate => H+ + Glycerol-3-phosphate + Myristic acid | cytosol | 3.1.1.5 | - | -
rxn08549: glycerol-3-phosphate acyltransferase (C16:0) | Glycerol-3-phosphate + Palmitoyl-ACP => ACP + 1-hexadecanoyl-sn-glycerol 3-phosphate | cytosol | 2.3.1.15 | - | -
rxn08086: 1-hexadecanoyl-sn-glycerol 3-phosphate O-acyltransferase (n-C16:0) | Palmitoyl-ACP + 1-hexadecanoyl-sn-glycerol 3-phosphate => ACP + 1,2-dihexadecanoyl-sn-glycerol 3-phosphate | cytosol | 2.3.1.51 | - | -
rxn08799: Lysophospholipase L1 (2-acylglycerophosphotidate, n-C16:0) (periplasm) | H2O + 1-hexadecanoyl-sn-glycerol 3-phosphate => H+ + Glycerol-3-phosphate + Palmitate | cytosol | 3.1.1.5 | - | -
rxn08550: glycerol-3-phosphate acyltransferase (C16:1) | Glycerol-3-phosphate + Hexadecenoyl-ACP => ACP + 1-hexadec-9-enoyl-sn-glycerol 3-phosphate | cytosol | 2.3.1.15 | - | -
rxn08087: 1-hexadec-7-enoyl-sn-glycerol 3-phosphate O-acyltransferase (n-C16:1) | Hexadecenoyl-ACP + 1-hexadec-9-enoyl-sn-glycerol 3-phosphate => ACP + 1,2-dihexadec-9-enoyl-sn-glycerol 3-phosphate | cytosol | 2.3.1.51 | - | -
rxn08800: Lysophospholipase L1 (2-acylglycerophosphotidate, n-C16:1) (periplasm) | H2O + 1-hexadec-9-enoyl-sn-glycerol 3-phosphate => H+ + Glycerol-3-phosphate + hexadecenoate | cytosol | 3.1.1.5 | - | -
rxn08551: glycerol-3-phosphate acyltransferase (C18:0) | Glycerol-3-phosphate + Octadecanoyl-ACP => ACP + 1-octadecanoyl-sn-glycerol 3-phosphate | cytosol | 2.3.1.15 | - | -
rxn08088: 1-octadecanoyl-sn-glycerol 3-phosphate O-acyltransferase (n-C18:0) | Octadecanoyl-ACP + 1-octadecanoyl-sn-glycerol 3-phosphate => ACP + 1,2-dioctadecanoyl-sn-glycerol 3-phosphate | cytosol | 2.3.1.51 | - | -
rxn08801: Lysophospholipase L1 (2-acylglycerophosphotidate, n-C18:0) (periplasm) | H2O + 1-octadecanoyl-sn-glycerol 3-phosphate => H+ + Glycerol-3-phosphate + ocdca | cytosol | 3.1.1.5 | - | -
rxn10202: palmitoyl-glycerol-3-phosphate O-acyltransferase | Glycerol-3-phosphate + Palmitoyl-CoA => CoA + 1-hexadecanoyl-sn-glycerol 3-phosphate | cytosol | 2.3.1.15 | - | -
rxn10211: palmitoyl-1-acylglycerol-3-phosphate O-acyltransferase | Palmitoyl-CoA + 1-hexadecanoyl-sn-glycerol 3-phosphate => CoA + 1,2-dihexadecanoyl-sn-glycerol 3-phosphate | cytosol | 2.3.1.51 | - | -
rxn10203: myristoyl-glycerol-3-phosphate O-acyltransferase | Glycerol-3-phosphate + Myristoyl-CoA => CoA + 1-tetradecanoyl-sn-glycerol 3-phosphate | cytosol | 2.3.1.15 | - | -
rxn10212: myristoyl-1-acylglycerol-3-phosphate O-acyltransferase | Myristoyl-CoA + 1-tetradecanoyl-sn-glycerol 3-phosphate => CoA + 1,2-ditetradecanoyl-sn-glycerol 3-phosphate | cytosol | 2.3.1.51 | - | -
rxn10205: isoheptadecanoyl-glycerol-3-phosphate O-acyltransferase | Glycerol-3-phosphate + fa11coa => CoA + 1-isoheptadecanoyl-sn-glycerol 3-phosphate | cytosol | 2.3.1.15 | - | -
rxn10214: isoheptadecanoyl-1-acylglycerol-3-phosphate O-acyltransferase | fa11coa + 1-isoheptadecanoyl-sn-glycerol 3-phosphate => CoA + 1,2-diisoheptadecanoyl-sn-glycerol 3-phosphate | cytosol | 2.3.1.51 | - | -
rxn10206: anteisoheptadecanoyl-glycerol-3-phosphate O-acyltransferase | Glycerol-3-phosphate + fa12coa => CoA + 1-anteisoheptadecanoyl-sn-glycerol 3-phosphate | cytosol | 2.3.1.15 | - | -
rxn10215: anteisoheptadecanoyl-1-acylglycerol-3-phosphate O-acyltransferase | fa12coa + 1-anteisoheptadecanoyl-sn-glycerol 3-phosphate => CoA + 1,2-dianteisoheptadecanoyl-sn-glycerol 3-phosphate | cytosol | 2.3.1.51 | - | -
rxn10207: isotetradecanoyl-glycerol-3-phosphate O-acyltransferase | Glycerol-3-phosphate + fa1coa => CoA + 1-isotetradecanoyl-sn-glycerol 3-phosphate | cytosol | 2.3.1.15 | - | -
rxn10216: isotetradecanoyl-1-acylglycerol-3-phosphate O-acyltransferase | fa1coa + 1-isotetradecanoyl-sn-glycerol 3-phosphate => CoA + 1,2-diisotetradecanoyl-sn-glycerol 3-phosphate | cytosol | 2.3.1.51 | - | -
rxn10208: isopentadecanoyl-glycerol-3-phosphate O-acyltransferase | Glycerol-3-phosphate + fa3coa => CoA + 1-isopentadecanoyl-sn-glycerol 3-phosphate | cytosol | 2.3.1.15 | - | -
rxn10217: isopentadecanoyl-1-acylglycerol-3-phosphate O-acyltransferase | fa3coa + 1-isopentadecanoyl-sn-glycerol 3-phosphate => CoA + 1,2-diisopentadecanoyl-sn-glycerol 3-phosphate | cytosol | 2.3.1.51 | - | -
rxn10209: anteisopentadecanoyl-glycerol-3-phosphate O-acyltransferase | Glycerol-3-phosphate + fa4coa => CoA + 1-anteisopentadecanoyl-sn-glycerol 3-phosphate | cytosol | 2.3.1.15 | - | -
rxn10218: anteisopentadecanoyl-1-acylglycerol-3-phosphate O-acyltransferase | fa4coa + 1-anteisopentadecanoyl-sn-glycerol 3-phosphate => CoA + 1,2-dianteisopentadecanoyl-sn-glycerol 3-phosphate | cytosol | 2.3.1.51 | - | -
rxn10210: isohexadecanoyl-glycerol-3-phosphate O-acyltransferase | Glycerol-3-phosphate + fa6coa => CoA + 1-isohexadecanoyl-sn-glycerol 3-phosphate | cytosol | 2.3.1.15 | - | -